One subsystem of EMBL GEMs Brachyspira alvinipulli ATCC 51933, a genome-scale metabolic model of Brachyspira alvinipulli ATCC 51933: 5 reactions and 4 genes.
The model file names no subsystems; reactions are grouped by the subsystem or pathway that their identifiers have in BiGG, VMH, KEGG or MetaCyc, so a group may be only a fragment of its pathway.

1. 4 hydroxyphenylacetate 3 monooxygenase FADH2, EC 1.14.14.9
   FADH2 + O2 + 4-Hydroxyphenylacetate => FAD + H2O + 3-4-Dihydroxyphenylacetate  (cytosol)
   Genes: WP_028329983.1

2. 3 4 dihydroxyphenylacetate 2 3 dioxygenase, EC 1.13.11.15
   O2 + 3-4-Dihydroxyphenylacetate => H+ + 2-Hydroxy-5-carboxymethylmuconate-Semialdehyde  (cytosol)

3. 4 carboxy 2 hydroxymuconate 6 semialdehyde dehydrogenase, EC 1.2.1.60
   H2O + NAD+ + 2-Hydroxy-5-carboxymethylmuconate-Semialdehyde => 2 H+ + NADH + 5-Carboxymethyl-2-hydroxymuconate  (cytosol)
   Genes: WP_028329335.1

4. 4 hydroxyphenylacetate 3 monooxygenase nadh, EC 1.14.14.9
   H+ + NADH + O2 + 4-Hydroxyphenylacetate => H2O + NAD+ + 3-4-Dihydroxyphenylacetate  (cytosol)
   Genes: WP_028329858.1 or WP_028329983.1

5. 5 carboxy 2 oxohept 3 enedioate decarboxylation
   H+ + 5-Carboxy-2-oxohept-3-enedioate => CO2 + 2-Hydroxyhepta-2-4-dienedioate  (cytosol)
   Genes: WP_028330158.1

Subsystem: 4 hydroxyphenylacetate catabolism